Organism: Thioalkalivibrio sulfidiphilus HL-EbGr7. Proteins placed by automatic annotation (unreviewed entries).

Other members. Genes: Tgr7_0026 (B8GSU5)

Pathway: protoheme biosynthesis (porphyrin-containing compound metabolism) in Thioalkalivibrio sulfidiphilus HL-EbGr7.
